Adenosylcobalamin biosynthesis in Maritimibacter harenae

Class: Cofactor biosynthesis. Proteins placed by automatic annotation (unreviewed entries).

Sub-pathway: cob(II)yrinate a,c-diamide from precorrin-2 (aerobic route)
Step 9 of 10: hydrogenobyrinic acid a,c-diamide synthase (glutamine-hydrolyzing) (EC 6.3.5.9). Genes: cobB (GQE99_07880, A0A845M5E7)
  hydrogenobyrinate + 2 L-glutamine + 2 ATP + 2 H2O = hydrogenobyrinate a,c-diamide + 2 L-glutamate + 2 ADP + 2 phosphate + 2 H(+) [RHEA:12544]

Sub-pathway: cob(II)yrinate a,c-diamide from sirohydrochlorin (anaerobic route)
Step 6 of 10: cobalt-precorrin-5B (C(1))-methyltransferase (EC 2.1.1.195). Genes: cbiD (GQE99_07890, A0A845M1N3)
  Co-precorrin-5B + S-adenosyl-L-methionine = Co-precorrin-6A + S-adenosyl-L-homocysteine [RHEA:26285]

Sub-pathway: adenosylcobalamin from cob(II)yrinate a,c-diamide
Step 2 of 7: corrinoid adenosyltransferase (EC 2.5.1.17). Genes: cobO (GQE99_11185, A0A845M3K1), GQE99_18785 (A0A845M7H0)
  2 cob(II)yrinate a,c diamide + reduced [electron-transfer flavoprotein] + 2 ATP = 2 adenosylcob(III)yrinate a,c-diamide + 2 triphosphate + oxidized [electron-transfer flavoprotein] + 3 H(+) [RHEA:11528]
  2 cob(II)alamin + reduced [electron-transfer flavoprotein] + 2 ATP = 2 adenosylcob(III)alamin + 2 triphosphate + oxidized [electron-transfer flavoprotein] + 3 H(+) [RHEA:28671]
Step 5 of 7: adenosylcobinamide-phosphate guanylyltransferase (EC 2.7.7.62); adenosylcobinamide kinase (EC 2.7.1.156). Genes: cobU (GQE99_05360, A0A845LZZ7)
  adenosylcob(III)inamide phosphate + GTP + H(+) = adenosylcob(III)inamide-GDP + diphosphate [RHEA:22712]
  adenosylcob(III)inamide + ATP = adenosylcob(III)inamide phosphate + ADP + H(+) [RHEA:15769]
  adenosylcob(III)inamide + GTP = adenosylcob(III)inamide phosphate + GDP + H(+) [RHEA:15765]
Step 7 of 7: adenosylcobinamide-GDP ribazoletransferase (EC 2.7.8.26). Genes: cobS (GQE99_13620, A0A845M3B7)
  alpha-ribazole + adenosylcob(III)inamide-GDP = adenosylcob(III)alamin + GMP + H(+) [RHEA:16049]
  alpha-ribazole 5'-phosphate + adenosylcob(III)inamide-GDP = adenosylcob(III)alamin 5'-phosphate + GMP + H(+) [RHEA:23560]

Not placed at a step:
Other members. Genes: cobQ (GQE99_06665, A0A845LXL2), GQE99_07895 (A0A845LY67), GQE99_19680 (A0A845M5C8), cobJ (GQE99_19665, A0A845M7F8), cobD (GQE99_11245, A0A845MAA0), cobI (GQE99_19670, A0A845MAQ6), cbiE (GQE99_19675, A0A845MBK3), cobM (GQE99_19660, A0A845MC27)
